AMP biosynthesis via salvage pathway in Caproicibacter fermentans

Class: Purine metabolism. Proteins placed by automatic annotation (unreviewed entries).

Sub-pathway: AMP from ADP
Step 1 of 1: adenylate kinase (EC 2.7.4.3). Genes: adk (CAFE_33570, A0A6N8I390)
  AMP + ATP = 2 ADP [RHEA:12973]
